ammonium transport

Organism: Prunus persica
Source: PpersicaCyc enzyme list, placed on PMN pathways by enzyme name (computationally predicted pathway/genome database)

Identifier: PWY-5986
Pathway class: Nitrogen Compound Metabolism; Transport
Evidence in the reference record: experimental
References: PMID 17026539

Summary (from the reference record of this pathway):
Ammonium transport is necessary to transport ammonium from the soil into the root plasma. They play a role in making available ammonium for several metabolic processes, like the conversion of glycine to serine in the photorespiratory nitrogen cycle, deamination of pheylalanine, and degradation of amino acids. The protonated form of ammonium is the one that is available from the soil. It is common in the cytosol, mitochondria, vacoules and in the phloem and xylem of plants. Physiological studies have shown that there are two types of ammonium transporters, HAT and LAT i.e high and low affinity transporters in plants [PMID 1261225]. The expression of these transporters in shoots and roots indicate that they could be involved in intracellular transport within the plant in addition to transporting ammonium from the soil across the root plasma membrane [PMID 14701935]. These are transmembrane proteins belonging to ammonium transporter/methylamine permease/rhesus (AMT/MEP/Rh) protein family, present in all organisms [PMID 17026539].

Steps:
1. ammonium [out] => ammonium [in] (RXN-9615)
   enzyme: ammonium transporter, encoded by Prupe.1G052400, Prupe.4G284700, Prupe.1G473600, Prupe.6G281900, Prupe.8G233700, Prupe.4G283900, Prupe.7G175800, Prupe.4G285400, Prupe.4G285300, Prupe.4G285000, Prupe.4G284200

Genes (11): Prupe.1G052400, Prupe.4G284700, Prupe.1G473600, Prupe.6G281900, Prupe.8G233700, Prupe.4G283900, Prupe.7G175800, Prupe.4G285400, Prupe.4G285300, Prupe.4G285000, Prupe.4G284200
